Organism: Sulfobacillus acidophilus DSM 10332. Proteins placed by automatic annotation (unreviewed entries).

Sub-pathway: iminoaspartate from L-aspartate (oxidase route)
Step 1 of 1: L-aspartate oxidase (EC 1.4.3.16). Genes: Sulac_1505 (G8TXP6)
  L-aspartate + O2 = iminosuccinate + H2O2 [RHEA:25876]

Sub-pathway: nicotinate D-ribonucleotide from nicotinate
Step 1 of 1: nicotinate phosphoribosyltransferase (EC 6.3.4.21); nicotinate-nucleotide diphosphorylase (carboxylating) (EC 2.4.2.19). Genes: Sulac_1762 (G8TZL5)
  5-phospho-alpha-D-ribose 1-diphosphate + nicotinate + ATP + H2O = nicotinate beta-D-ribonucleotide + ADP + phosphate + diphosphate [RHEA:36163]
  nicotinate beta-D-ribonucleotide + CO2 + diphosphate = quinolinate + 5-phospho-alpha-D-ribose 1-diphosphate + 2 H(+) [RHEA:12733]

Sub-pathway: quinolinate from L-kynurenine
Step 2 of 3: kynureninase (EC 3.7.1.3). Genes: kynU (Sulac_0080, G8TVL4)
  L-kynurenine + H2O = anthranilate + L-alanine + H(+) [RHEA:16813]
  3-hydroxy-L-kynurenine + H2O = 3-hydroxyanthranilate + L-alanine + H(+) [RHEA:25143]

Sub-pathway: nicotinate D-ribonucleotide from quinolinate
Step 1 of 1: nicotinate-nucleotide diphosphorylase (carboxylating) (EC 2.4.2.19). Genes: Sulac_1504 (G8TXP5)
  nicotinate beta-D-ribonucleotide + CO2 + diphosphate = quinolinate + 5-phospho-alpha-D-ribose 1-diphosphate + 2 H(+) [RHEA:12733]

Sub-pathway: deamido-NAD(+) from nicotinate D-ribonucleotide
Step 1 of 1: nicotinate-nucleotide adenylyltransferase (EC 2.7.7.18). Genes: nadD (Sulac_2982, G8U0A1)
  nicotinate beta-D-ribonucleotide + ATP + H(+) = deamido-NAD(+) + diphosphate [RHEA:22860]

Sub-pathway: NAD(+) from deamido-NAD(+) (L-Gln route)
Step 1 of 1: NAD(+) synthase (glutamine-hydrolyzing) (EC 6.3.5.1). Genes: nadE (Sulac_1403, G8TWK2)
  deamido-NAD(+) + L-glutamine + ATP + H2O = L-glutamate + AMP + diphosphate + NAD(+) + H(+) [RHEA:24384]

Not placed at a step:
Other members. Genes: Sulac_1506 (G8TXP7)

Pathway: NAD(+) biosynthesis (cofactor biosynthesis) in Sulfobacillus acidophilus DSM 10332.
